EMBL GEMs Mycobacterium arosiense ATCC BAA 1401 DSM 45069: Purine and Pyrimidine Biosynthesis
Organism: Mycobacterium arosiense ATCC BAA 1401 DSM 45069
20 reactions and 25 genes.
The model file names no subsystems; reactions are grouped by the subsystem or pathway that their identifiers have in BiGG, VMH, KEGG or MetaCyc, so a group may be only a fragment of its pathway.

- L-Aspartate + GTP + IMP → N6-(1,2-Dicarboxyethyl)-AMP + GDP + 2 H+ + Phosphate in the cytosol. Adenylosuccinate synthase (EC 6.3.4.4), encoded by WP_083064214.1.
- N6-(1,2-Dicarboxyethyl)-AMP ⇌ AMP + Fumarate in the cytosol. Adenylsuccinate lyase (EC 4.3.2.2), encoded by WP_083064936.1.
- (S)-2-[5-Amino-1-(5-phospho-D-ribosyl)imidazole-4-carboxamido]succinate ⇌ 5-Amino-1-(5-Phospho-D-ribosyl)imidazole-4-carboxamide + Fumarate in the cytosol. Adenylosuccinate lyase (EC 4.3.2.2), encoded by WP_083064936.1.
- 10-Formyltetrahydrofolate + 5-Amino-1-(5-Phospho-D-ribosyl)imidazole-4-carboxamide ⇌ 5-Formamido-1-(5-phospho-D-ribosyl)imidazole-4-carboxamide + 5,6,7,8-Tetrahydrofolate in the cytosol. Phosphoribosylaminoimidazolecarboxamide formyltransferase (EC 2.1.2.3), encoded by WP_083067005.1.
- H2O + IMP ⇌ 5-Formamido-1-(5-phospho-D-ribosyl)imidazole-4-carboxamide in the cytosol. IMP cyclohydrolase (EC 3.5.4.10), encoded by WP_083067005.1.
- 10-Formyltetrahydrofolate + N1-(5-Phospho-D-ribosyl)glycinamide ⇌ N2-Formyl-N1-(5-phospho-D-ribosyl)glycinamide + H+ + 5,6,7,8-Tetrahydrofolate in the cytosol. Phosphoribosylglycinamide formyltransferase (EC 2.1.2.2), encoded by WP_083064216.1 or WP_083067006.1.
- ATP + N2-Formyl-N1-(5-phospho-D-ribosyl)glycinamide + L-Glutamine + H2O → ADP + 2-(Formamido)-N1-(5-phospho-D-ribosyl)acetamidine + L-Glutamate + H+ + Phosphate in the cytosol. Phosphoribosylformylglycinamidine synthase (EC 6.3.5.3), encoded by WP_083064905.1 and WP_083064923.1.
- ATP + 2-(Formamido)-N1-(5-phospho-D-ribosyl)acetamidine → ADP + 5-amino-1-(5-phospho-D-ribosyl)imidazole + 2 H+ + Phosphate in the cytosol. Phosphoribosylaminoimidazole synthase (EC 6.3.3.1), encoded by WP_083064900.1.
- L-Aspartate + Carbamoyl phosphate → N-Carbamoyl-L-aspartate + H+ + Phosphate in the cytosol. Aspartate carbamoyltransferase (EC 2.1.3.2), encoded by WP_083067178.1.
- (S)-Dihydroorotate + H2O ⇌ N-Carbamoyl-L-aspartate + H+ in the cytosol. Dihydroorotase (EC 3.5.2.3), encoded by WP_083067179.1.
- ATP + L-Glutamine + H2O + UTP → ADP + CTP + L-Glutamate + 2 H+ + Phosphate in the cytosol. CTP synthase (glutamine) (EC 6.3.4.2), encoded by WP_083066542.1.
- (S)-Dihydroorotate + Ubiquinone-8 → Orotate + Ubiquinol-8 in the cytosol. Dihydoorotic acid dehydrogenase (quinone8), encoded by WP_083064968.1.
- Orotidine 5'-phosphate + Diphosphate ⇌ Orotate + 5-Phospho-alpha-D-ribose 1-diphosphate in the cytosol. Orotate phosphoribosyltransferase (EC 2.4.2.10), encoded by WP_083064258.1.
- L-Glutamine + H2O + 5-Phospho-alpha-D-ribose 1-diphosphate → L-Glutamate + Diphosphate + 5-Phospho-beta-D-ribosylamine in the cytosol. Glutamine phosphoribosyldiphosphate amidotransferase (EC 2.4.2.14), encoded by WP_083062820.1 or WP_083064901.1 or WP_083067163.1.
- ATP + Glycine + 5-Phospho-beta-D-ribosylamine ⇌ ADP + N1-(5-Phospho-D-ribosyl)glycinamide + H+ + Phosphate in the cytosol. Phosphoribosylglycinamide synthase (EC 6.3.4.13), encoded by WP_083066672.1.
- (S)-Dihydroorotate + Menaquinone 8 → Menaquinol 8 + Orotate in the cytosol. Dihydroorotic acid (menaquinone-8), encoded by WP_083064968.1.
- H2O + IMP + NAD+ → H+ + NADH + Xanthosine 5'-phosphate in the cytosol. IMP dehydrogenase (EC 1.1.1.205), encoded by WP_083063021.1 or (WP_083065033.1 and WP_083065449.1 and WP_083065450.1).
- ATP + L-Glutamine + H2O + Xanthosine 5'-phosphate → AMP + L-Glutamate + GMP + 2 H+ + Diphosphate in the cytosol. GMP synthase (EC 6.3.5.2), encoded by WP_083065471.1.
- H+ + Orotidine 5'-phosphate → CO2 + UMP in the cytosol. Orotidine-5'-phosphate decarboxylase (EC 4.1.1.23), encoded by WP_083065647.1 or WP_083067183.1.
- 5-amino-1-(5-phospho-D-ribosyl)imidazole-4-carboxylate + L-Aspartate + ATP → (S)-2-[5-Amino-1-(5-phospho-D-ribosyl)imidazole-4-carboxamido]succinate + ADP + H+ + Phosphate in the cytosol. Phosphoribosylaminoimidazolesuccinocarboxamide synthase (EC 6.3.2.6), encoded by WP_083064932.1.